A KEGG organism pathway
Organism: Providencia huaxiensis (Prokaryotes > Bacteria > Enterobacteria > Providencia)
Derived from the reference map by orthology, which does not show that the pathway is active here.

## Reaction sequence 1
(1) Nitrate => Nitrite. Nitrite + Acceptor + H2O <=> Nitrate + Reduced acceptor (R00798, EC 1.7.99.-). Catalysed by nitrate reductase / nitrite oxidoreductase, alpha subunit: CYG50_18835; nitrate reductase / nitrite oxidoreductase, beta subunit: narH (CYG50_18840); nitrate reductase gamma subunit: narI (CYG50_18850); nitrate reductase (cytochrome): napA (CYG50_22210); nitrate reductase (cytochrome), electron transfer subunit: napB (CYG50_22225). Alternatively: Nitrate + Hydroquinone <=> Nitrite + Quinone + H2O (R09497, EC 1.7.5.1). Catalysed by nitrate reductase / nitrite oxidoreductase, alpha subunit: CYG50_18835; nitrate reductase / nitrite oxidoreductase, beta subunit: narH; nitrate reductase gamma subunit: narI. Alternatively: 2 Ferrocytochrome + Nitrate <=> 2 Ferricytochrome + Nitrite + H2O (R03071, EC 1.9.6.1). Catalysed by nitrate reductase (cytochrome): napA.
(2) Nitrite => Ammonia. Ammonia + 2 H2O + 6 Ferricytochrome c <=> Nitrite + 6 Ferrocytochrome c + 6 H+ (R05712, EC 1.7.2.2). Catalysed by nitrite reductase (cytochrome c-552): nrfA (CYG50_22195).

## Further reactions
Carbamoyl phosphate => Carbamate. ATP + Carbamate <=> ADP + Carbamoyl phosphate (R01395, EC 2.7.2.2). Catalysed by carbamate kinase: CYG50_15190.
Ammonia => L-Glutamine. ATP + L-Glutamate + Ammonia <=> ADP + Orthophosphate + L-Glutamine (R00253, EC 6.3.1.2). Catalysed by glutamine synthetase: CYG50_14735.
L-Glutamate <=> Ammonia. L-Glutamate + NADP+ + H2O <=> 2-Oxoglutarate + Ammonia + NADPH + H+ (R00248, EC 1.4.1.13, 1.4.1.4). Catalysed by glutamate dehydrogenase (NADP+): CYG50_15605; glutamate synthase (NADPH) small chain: CYG50_19950.
L-Glutamine => L-Glutamate. 2 L-Glutamate + NADP+ <=> L-Glutamine + 2-Oxoglutarate + NADPH + H+ (R00114, EC 1.4.1.13). Catalysed by glutamate synthase (NADPH) small chain: CYG50_19950.
CO2 => HCO3-. HCO3- + H+ <=> CO2 + H2O (R10092, EC 4.2.1.1). Catalysed by carbonic anhydrase: CYG50_21340.
Hydroxylamine => Ammonia. Ammonia + NAD+ + H2O <=> Hydroxylamine + NADH + H+ (R00143, EC 1.7.99.1). Catalysed by hydroxylamine reductase: hcp (CYG50_22400).
2-Nitropropane => Nitrite. Ethylnitronate + Oxygen + Reduced FMN <=> Acetaldehyde + Nitrite + FMN + H2O (R00025, EC 1.13.12.16). Catalysed by nitronate monooxygenase: CYG50_14565.
Nitrile => Ammonia. Nitrile + 2 H2O <=> Carboxylate + Ammonia (R00540, EC 3.5.5.1). Catalysed by nitrilase: CYG50_13590.

## Other genes on the map
CYG50_18830: NarK family nitrate/nitrite MFS transporter [K02575]

Name of this pathway: Nitrogen metabolism - Providencia huaxiensis
KEGG pathway prq00910
Class: Metabolism > Energy metabolism

The biological process of the nitrogen cycle is a complex interplay among different microorganisms catalyzing different reactions, where nitrogen is found in various oxidation states ranging from +5 in nitrate to -3 in ammonia. The core nitrogen cycle involves four reduction pathways and two oxidation pathways. Nitrogen fixation is the process of reducing atmospheric molecular nitrogen to ammonia, a biologically useful reduced form incorporated into amino acids and other vital compounds. The ability of fixing atmospheric nitrogen by the nitrogenase enzyme complex is present in restricted prokaryotes (diazotrophs). The other reduction pathways are assimilatory nitrate reduction and dissimilatory nitrate reduction both for conversion to ammonia, and denitrification. Denitrification is a respiration in which nitrate or nitrite is reduced as a terminal electron acceptor under low oxygen or anoxic conditions, producing gaseous nitrogen compounds (N2, NO and N2O) to the atmosphere. The two oxidation pathways are nitrification and anaerobic ammonium oxidation (anammox). Nitrification is the oxidation of ammonia (NH3) with oxygen into nitrite followed by the oxidation of nitrite into nitrate. The first step is performed by ammonia-oxidizing microorganisms (e.g., Nitrosomonas and Nitrosococcus) and the second step by nitrite-oxidizing microorganisms (e.g., Nitrobacter). Anammox is a biochemical process of oxidizing ammonium (NH4+) into dinitrogen gas (N2) using nitrite as an electron acceptor. It occurs in the anammoxosome, a membrane bound compartment inside the cytoplasm, of anammox bacteria (e.g., Planctomycetes).
